# Itgam
Organism: Rattus norvegicus

Receptors in cell-cell communication lists:
- Cd209a: listed by ConnectomeDB2025; inferred from the human pair; PMID 16246332